MapMan bin: Protein biosynthesis > ribosome biogenesis > small ribosomal subunit (SSU) > SSU processome > pre-40S ribosomal subunit nuclear assembly > UtpC module > assembly factor (RRP7)
Species: Lotus japonicus
Database: MapMan bin assignment (MapMan store resource 543)
Identifier: 17.1.3.2.1.4.2
Parent bin: Protein biosynthesis > ribosome biogenesis > small ribosomal subunit (SSU) > SSU processome > pre-40S ribosomal subunit nuclear assembly > UtpC module

Genes assigned to this bin (1):
- lotjagi6g1v0200200
